A KEGG organism pathway
Organism: Pieris brassicae (large cabbage white) (Eukaryotes > Animals > Insects > Lepidoptera)
Projected from a reference pathway through KEGG orthologs, so not all of it need apply to this organism.

Reactions:
  OPC8-CoA => trans-2-Enoyl-OPC8-CoA. OPC8-CoA + FAD <=> trans-2-Enoyl-OPC8-CoA + FADH2 (R07888, EC 1.3.3.6). Catalysed by acyl-CoA oxidase: ACOX1 (123714067), 123714331, 123714374, 123714602, 123720434, Acox3 (123720544).
  OPC6-CoA => trans-2-Enoyl-OPC6-CoA. OPC6-CoA + FAD <=> trans-2-Enoyl-OPC6-CoA + FADH2 (R07892, EC 1.3.3.6). Catalysed by acyl-CoA oxidase: ACOX1, 123714331, 123714374, 123714602, 123720434, Acox3.
  OPC4-CoA => trans-2-Enoyl-OPC4-CoA. OPC4-CoA + FAD <=> trans-2-Enoyl-OPC4-CoA + FADH2 (R07896, EC 1.3.3.6). Catalysed by acyl-CoA oxidase: ACOX1, 123714331, 123714374, 123714602, 123720434, Acox3.
  Phosphatidylcholine => (9Z,12Z,15Z)-Octadecatrienoic acid. Phosphatidylcholine + H2O <=> 1-Acyl-sn-glycero-3-phosphocholine + (9Z,12Z,15Z)-Octadecatrienoic acid (R07859, EC 3.1.1.4). Catalysed by secretory phospholipase A2: GXIVsPLA2 (123713523), 123718062; phospholipase B1, membrane-associated: 123709242; calcium-independent phospholipase A2: iPLA2-VIA (123715538).

Compounds on the reference map, across all species:
Phosphatidylcholine; (9S,13S,15Z)-12-Oxophyto-10,15-dienoate; (9Z,15Z)-(13S)-12,13-Epoxyoctadeca-9,11,15-trienoic acid; (9S,13S,15Z)-12-Oxo-10,11-dihydrophyto-15-enoate; 13(S)-HPOT; (9Z,12Z,15Z)-Octadecatrienoic acid; (-)-Jasmonic acid; 3-Hexenol; Methyl jasmonate; Stearidonic acid; Traumatic acid; Traumatin; 3-Hexenal; 12-Oxo-9(Z)-dodecenoic acid; 13(S)-HOT; (+)-7-Isojasmonic acid; (+)-7-Isomethyljasmonate; Etherolenic acid; Colnelenic acid; 9(S)-HPOT; 9-Oxononanoic acid; 3,6-Nonadienal; 9,10-EOT; 10-OPDA; 9(S)-HOT; OPC8-CoA; trans-2-Enoyl-OPC8-CoA; 3-Oxo-OPC8-CoA; OPC6-CoA; trans-2-Enoyl-OPC6-CoA; 3-Oxo-OPC6-CoA; OPC4-CoA; trans-2-Enoyl-OPC4-CoA; 3-Oxo-OPC4-CoA; (+)-7-Isojasmonic acid CoA; 2(R)-HPOT; 2(R)-HOT; Heptadecatrienal; Norlinolenic acid; Volicitin; 17-Hydroxylinolenic acid; (3Z)-Hex-3-en-1-yl acetate; 9-Hydroxy-12-oxo-10(E),15(Z)-octadecadienoic acid; 9-Hydroxy-12-oxo-15(Z)-octadecenoic acid

Name of this pathway: alpha-Linolenic acid metabolism - Pieris brassicae (large cabbage white)
KEGG pathway pbx00592
Class: Metabolism > Lipid metabolism
